Reactions with no subsystem in Rhodopirellula sallentina SM41
Subsystem of EMBL GEMs Rhodopirellula sallentina SM41, a genome-scale metabolic model of Rhodopirellula sallentina SM41. It holds 24 reactions and 13 genes.

1. Alcohol dehydrogenase (propanol) (ALCD3), EC 1.1.1.202
   NAD+ + 1-Propanol <=> H+ + NADH + Propanal  (cytosol)
   Genes: WP_085980022.1

2. Oxygen Independent coproporphyrinogen-III oxidase (CPPPGOAN2_1)
   2 S-Adenosyl-L-methionine + Coproporphyrinogen III + 2 NADPH + 2 Ferredoxin (oxidized form 4:2) => 2 CO2 + 2 5'-Deoxyadenosine + 2 H+ + 2 L-Methionine + 2 NADP+ + Protoporphyrinogen IX + 2 Ferredoxin (reduced form 4:2)  (cytosol)
   Genes: WP_008686702.1

3. Biomass reaction (Growth)
   0.000215957 10-Formyltetrahydrofolate + 0.497466 L-Alanine + 0.000215957 S-Adenosyl-L-methionine + 0.286451 L-Arginine + 0.233442 L-Asparagine + 0.233442 L-Aspartate + 52.4155 ATP + 0.00504062 Calcium + 0.00504062 Chloride + 0.000557809 CoA + 9.68419e-05 Co2+ + 0.129292 CTP + 0.000686609 Cu2+ + 0.0886878 L-Cysteine + 0.0253397 DATP + 0.0261638 DCTP + 0.0261638 DGTP + 0.0253397 DTTP + 0.000215957 FAD + 0.00650293 Fe2+ + 0.00756142 Fe3+ + 0.254849 L-Glutamine + 0.254849 L-Glutamate + 0.59329 Glycine + 0.208303 GTP + 47.0666 H2O + 0.0917461 L-Histidine + 0.281354 L-Isoleucine + 0.189029 Potassium + 0.436303 L-Leucine + 0.332324 L-Lysine + 0.148832 L-Methionine + 0.00840103 Magnesium + 0.000215957 5,10-Methylenetetrahydrofolate + 0.000669178 Mn2+ + 9.68419e-05 Menaquinol 8 + 0.00177318 NAD+ + 0.000432883 NADP+ + 0.179414 L-Phenylalanine + 0.214074 L-Proline + 0.000215957 Pyridoxal 5'-phosphate + 0.000215957 Riboflavin + 0.208977 L-Serine + 0.004201 Sulfate + 0.000215957 5,6,7,8-Tetrahydrofolate + 0.000215957 Thiamine diphosphate + 0.245675 L-Threonine + 0.0550478 L-Tryptophan + 0.133541 L-Tyrosine + 0.0968419 Undecaprenyl-diphospho-N-acetylmuramoyl-(N-acetylglucosamine)-L-ala-D-glu-meso-2,6-diaminopimeloyl-D-ala-D-ala + 0.139553 UTP + 0.409798 L-Valine + 0.000330231 Zinc => 52.2462 ADP + 52.2462 H+ + 52.242 Phosphate + 0.749462 Diphosphate  (cytosol)

4. CYSS2, EC 2.5.1.47
   O-Acetyl-L-serine + Thiosulfate => Acetate + S-Sulfo-L-cysteine  (cytosol)
   Genes: WP_063709120.1

5. SCYSSL (SCYSSL_1)
   2 Reduced glutathione + S-Sulfo-L-cysteine <=> L-Cysteine + Oxidized glutathione + H+ + Sulfite  (cytosol)

6. Cysteine lyase (nadph) (CYSLY3)
   L-Cysteine + H+ + NADPH => L-Alanine + Hydrogen sulfide + NADP+  (cytosol)
   Genes: WP_008673297.1

7. Cysteine transaminase irreversible (CYSTAi), EC 2.6.1.3
   L-Glutamate + Mercaptopyruvate => 2-Oxoglutarate + L-Cysteine  (cytosol)

8. 3 hydroxyacyl CoA dehydratase  3 hydroxydodecanoyl CoA (ECOAH5_2)
   (S)-3-Hydroxydodecanoyl-CoA <=> H2O + Trans Dodec 2 enoyl CoA  (cytosol)

9. Glutathione peroxidase (GTHPe_1)
   Oxidized glutathione + 2 H2O <=> 2 Reduced glutathione + Hydrogen peroxide  (extracellular space)
   Genes: WP_044303868.1

10. IMP cyclohydrolase (ICH), EC 3.5.4.10
   5-Formamido-1-(5-phospho-D-ribosyl)imidazole-4-carboxamide => H2O + IMP  (cytosol)
   Genes: WP_008680318.1

11. Acetohydroxy acid isomeroreductase (KARA1i), EC 1.1.1.86
   (S)-2-Acetolactate + H+ + NADPH => (R)-2,3-Dihydroxy-3-methylbutanoate + NADP+  (cytosol)
   Genes: WP_008687005.1

12. 3-ketoacyl-CoA thiolase (KAT2), EC 2.3.1.9
   3-Oxohexanoyl-CoA + CoA => Acetyl-CoA + Butanoyl-CoA  (cytosol)
   Genes: WP_008688111.1

13. 3-ketoacyl-CoA thiolase (KAT3), EC 2.3.1.9
   3-Oxooctanoyl-CoA + CoA => Acetyl-CoA + Hexanoyl-CoA (n-C6:0CoA)  (cytosol)
   Genes: WP_008688111.1

14. 3-ketoacyl-CoA thiolase (KAT4), EC 2.3.1.9
   3-Oxodecanoyl-CoA + CoA => Acetyl-CoA + Octanoyl-CoA (n-C8:0CoA)  (cytosol)
   Genes: WP_008688111.1

15. 3-ketoacyl-CoA thiolase (KAT5), EC 2.3.1.9
   3-Oxododecanoyl-CoA + CoA => Acetyl-CoA + Decanoyl-CoA (n-C10:0CoA)  (cytosol)
   Genes: WP_008688111.1

16. 3-ketoacyl-CoA thiolase (KAT6), EC 2.3.1.9
   3-Oxotetradecanoyl-CoA + CoA => Acetyl-CoA + Dodecanoyl-CoA (n-C12:0CoA)  (cytosol)
   Genes: WP_008688111.1

17. 3-ketoacyl-CoA thiolase (KAT7), EC 2.3.1.9
   3-Oxohexadecanoyl-CoA + CoA => Acetyl-CoA + Tetradecanoyl-CoA (n-C14:0CoA)  (cytosol)
   Genes: WP_008688111.1

18. Nicotinate phosphoribosyltransferase (NCTPPRT)
   Nicotinate D-ribonucleotide + Diphosphate <=> H+ + Nicotinate + 5-Phospho-alpha-D-ribose 1-diphosphate  (cytosol)
   Genes: WP_044300403.1

19. Phosphoglycerate kinase (PGK_1)
   3-Phospho-D-glyceroyl phosphate + ADP <=> 3-Phospho-D-glycerate + ATP  (cytosol)
   Genes: WP_044303753.1

20. Phosphoglycerate mutase (PGM_1), EC 5.4.2.12
   3-Phospho-D-glycerate <=> D-Glycerate 2-phosphate  (cytosol)
   Genes: WP_008687324.1

21. L-alanine dehydrogenase (ALAD_syn), EC 1.4.1.1
   H+ + NADH + Ammonium + Pyruvate => L-Alanine + H2O + NAD+  (cytosol)
   Genes: WP_044301925.1

22. Cystathionine g lyase (CYSTGL_1)
   H2O + L Cystathionine => 2-Oxobutanoate + L-Cysteine + Ammonium  (cytosol)
   Genes: WP_008677565.1

23. Cystathionine b lyase (CYSTL_1)
   H2O + L Cystathionine => L-Homocysteine + Ammonium + Pyruvate  (cytosol)
   Genes: WP_008677565.1

24. Cystathionine b synthase (CYSTS_2)
   L-Homocysteine + L-Serine => H2O + L Cystathionine  (cytosol)